Phosphotransferase system (PTS) - Protaetiibacter sp. SSC-01
KEGG pathway proa02060
Organism: Protaetiibacter sp. SSC-01 (Prokaryotes > Bacteria > Actinomycetota > Protaetiibacter)
Projected from a reference pathway through KEGG orthologs, so not all of it need apply to this organism.
Only part of this genome's gene assignments is listed here.
Class: Environmental Information Processing > Membrane transport

## Genes
- ptsP (H4J02_01820): phosphoenolpyruvate-protein phosphotransferase (PTS system enzyme I) [K08483; EC 2.7.3.9]
